Hexose metabolism in Rhizobium gallicum bv. gallicum R602sp

Class: Carbohydrate metabolism. Proteins placed by automatic annotation (unreviewed entries).

Member: aldose 1-epimerase (EC 5.1.3.3). Genes: galM (RGR602_CH03927, A0A0B4X534)
  alpha-D-glucose = beta-D-glucose [RHEA:10264]
